One subsystem of EMBL GEMs Actinoplanes utahensis NRRL 12052, a genome-scale metabolic model of Actinoplanes utahensis NRRL 12052: 34 reactions and 21 genes.
The model file names no subsystems; reactions are grouped by the subsystem or pathway that their identifiers have in BiGG, VMH, KEGG or MetaCyc, so a group may be only a fragment of its pathway.

reaction | equation | compartment | EC | gene rule | PMID
Acetaldehyde reversible transport | Acetaldehyde [extracellular space] <=> Acetaldehyde [cytosol] | several | - | none (spontaneous) | -
D arabinose reversible transport | D Arabinose [extracellular space] <=> D Arabinose [cytosol] | several | - | - | -
L arganine reversible transport via proton symport | L-Arginine [extracellular space] + H+ [extracellular space] => L-Arginine [cytosol] + H+ [cytosol] | several | - | WP_043523524.1 | -
ARGtiDF | L-Arginine [extracellular space] <=> L-Arginine [cytosol] | several | - | WP_043523524.1 | -
Benzoate transport (diffusion) | Benzoate [extracellular space] <=> Benzoate [cytosol] | several | - | none (spontaneous) | -
Lysine/Cadaverine antiporter | 1,5-Diaminopentane [cytosol] + H+ [extracellular space] + L-Lysine [extracellular space] => H+ [cytosol] + L-Lysine [cytosol] + 1,5-Diaminopentane [extracellular space] | several | - | - | -
LYStiDF | L-Lysine [extracellular space] <=> L-Lysine [cytosol] | several | - | WP_043523524.1 | -
CO2 transporter via diffusion | CO2 [extracellular space] <=> CO2 [cytosol] | several | - | none (spontaneous) | -
CO transporter via diffusion | Carbon monoxide [cytosol] <=> Carbon monoxide [extracellular space] | several | - | - | -
D lactate transport via proton symport | H+ [extracellular space] + D-Lactate [extracellular space] <=> H+ [cytosol] + D-Lactate [cytosol] | several | - | WP_083999369.1 | -
Ethanolamine transport via diffusion  extracellular | Ethanolamine [extracellular space] <=> Ethanolamine [cytosol] | several | - | - | -
Glyceraldehyde facilitated diffusion | D-Glyceraldehyde [extracellular space] <=> D-Glyceraldehyde [cytosol] | several | - | WP_043523414.1 or WP_043529257.1 | -
Glycolate transport via proton symport, reversible | Glycolate [extracellular space] + H+ [extracellular space] <=> Glycolate [cytosol] + H+ [cytosol] | several | - | WP_083999369.1 | -
Glycerol transport via channel | Glycerol [cytosol] <=> Glycerol [extracellular space] | several | - | WP_043523414.1 or WP_043529257.1 | -
Guanine reversible transport via proton symport | Guanine [extracellular space] + H+ [extracellular space] => Guanine [cytosol] + H+ [cytosol] | several | - | WP_043522661.1 | -
H2O transport via diffusion | H2O [extracellular space] <=> H2O [cytosol] | several | - | WP_043527022.1 (can also be spontaneous) | -
H2St | Hydrogen sulfide [extracellular space] <=> Hydrogen sulfide [cytosol] | several | - | none (spontaneous) | -
Hypoxanthine reversible transport via proton symport | H+ [extracellular space] + Hypoxanthine [extracellular space] => H+ [cytosol] + Hypoxanthine [cytosol] | several | - | WP_043522661.1 | -
Potassium reversible transport  via proton symport | H+ [extracellular space] + Potassium [extracellular space] => H+ [cytosol] + Potassium [cytosol] | several | - | WP_043525547.1 or WP_043529251.1 or (WP_043525547.1 and WP_043525548.1) | -
L lactate reversible transport via proton symport | H+ [extracellular space] + L-Lactate [extracellular space] <=> H+ [cytosol] + L-Lactate [cytosol] | several | - | WP_083999369.1 | -
Maltotetraose transport via ABC system | ATP [cytosol] + H2O [cytosol] + Maltotetraose [extracellular space] => ADP [cytosol] + H+ [cytosol] + Maltotetraose [cytosol] + Phosphate [cytosol] | several | 3.6.3 | WP_043528238.1 and WP_043528239.1 and WP_083999485.1 | -
Melibiose transport in via symport | H+ [extracellular space] + Melibiose [extracellular space] => H+ [cytosol] + Melibiose [cytosol] | several | - | WP_043531181.1 | -
Sodium proton antiporter  HNA is 11 | Sodium [cytosol] + H+ [extracellular space] => H+ [cytosol] + Sodium [extracellular space] | several | - | WP_043525057.1 or WP_043525984.1 or WP_083999349.1 | -
Ammonia reversible transport | Ammonium [extracellular space] <=> Ammonium [cytosol] | several | - | WP_043532692.1 (can also be spontaneous) | -
NMN permease | NMN [extracellular space] => NMN [cytosol] | several | - | WP_084000244.1 | -
NO transport (diffusion) | Nitric oxide [extracellular space] <=> Nitric oxide [cytosol] | several | - | - | -
O2 transport  diffusion | O2 [extracellular space] <=> O2 [cytosol] | several | - | none (spontaneous) | -
Ornithine transport via diffusion | Ornithine [extracellular space] <=> Ornithine [cytosol] | several | - | WP_043523524.1 | -
Pantothenate reversible transport via proton symport | H+ [extracellular space] + (R)-Pantothenate [extracellular space] <=> H+ [cytosol] + (R)-Pantothenate [cytosol] | several | - | WP_043532920.1 | -
L proline reversible transport via proton symport | H+ [extracellular space] + L-Proline [extracellular space] <=> H+ [cytosol] + L-Proline [cytosol] | several | - | WP_043525400.1 | -
Pyridoxine transport via diffusion | Pyridoxine [extracellular space] <=> Pyridoxine [cytosol] | several | - | - | -
Spermidine transport out via proton antiport | Spermidine [cytosol] + H+ [extracellular space] => H+ [cytosol] + Spermidine [extracellular space] | several | - | - | -
Succinate transport via proton symport | H+ [extracellular space] + Succinate [extracellular space] <=> H+ [cytosol] + Succinate [cytosol] | several | - | WP_043525542.1 | -
Urea transport via facilitate diffusion | Urea [extracellular space] <=> Urea [cytosol] | several | - | WP_043523414.1 or WP_043529257.1 | -

Subsystem: Transport, extracellular